Pantothenate and CoA biosynthesis - Clostridium hylemonae
KEGG pathway chyl00770
Organism: Clostridium hylemonae (Prokaryotes > Bacteria > Clostridia > Lachnoclostridium)
Derived from the reference map by orthology, which does not show that the pathway is active here.
Class: Metabolism > Metabolism of cofactors and vitamins

Coenzyme A biosynthesis, pantothenate => CoA (module M00120, complete in this genome):
1. Pantothenate => D-4'-Phosphopantothenate. ATP + Pantothenate <=> ADP + D-4'-Phosphopantothenate (R03018, EC 2.7.1.33). Catalysed by type III pantothenate kinase: coaX (CE91St63_33540).
2. D-4'-Phosphopantothenate => (R)-4'-Phosphopantothenoyl-L-cysteine. CTP + D-4'-Phosphopantothenate + L-Cysteine <=> CMP + Diphosphate + (R)-4'-Phosphopantothenoyl-L-cysteine (R04231, EC 6.3.2.5). Catalysed by phosphopantothenoylcysteine decarboxylase / phosphopantothenate---cysteine ligase: coaBC (CE91St63_10050).
3. (R)-4'-Phosphopantothenoyl-L-cysteine => Pantetheine 4'-phosphate. (R)-4'-Phosphopantothenoyl-L-cysteine <=> Pantetheine 4'-phosphate + CO2 (R03269, EC 4.1.1.36). Catalysed by phosphopantothenoylcysteine decarboxylase / phosphopantothenate---cysteine ligase: coaBC.
4. Pantetheine 4'-phosphate <=> Dephospho-CoA. ATP + Pantetheine 4'-phosphate <=> Diphosphate + Dephospho-CoA (R03035, EC 2.7.7.3). Catalysed by pantetheine-phosphate adenylyltransferase: coaD (CE91St63_18440).
5. Dephospho-CoA => CoA. ATP + Dephospho-CoA <=> ADP + CoA (R00130, EC 2.7.1.24). Catalysed by dephospho-CoA kinase: coaE (CE91St63_16620).

Further reactions:
- 2-Dehydropantoate <=> (R)-Pantoate. (R)-Pantoate + NADP+ <=> 2-Dehydropantoate + NADPH + H+ (R02472, EC 1.1.1.169). Catalysed by 2-dehydropantoate 2-reductase: CE91St63_15740.
- L-Valine <=> 3-Methyl-2-oxobutanoic acid. L-Valine + 2-Oxoglutarate <=> 3-Methyl-2-oxobutanoic acid + L-Glutamate (R01214, EC 2.6.1.42). Catalysed by branched-chain amino acid aminotransferase: ilvE (CE91St63_21750).
- 3-Aminopropanal => beta-Alanine. 3-Aminopropanal + NAD+ + H2O <=> beta-Alanine + NADH + H+ (R00904, EC 1.2.1.3). Catalysed by aldehyde dehydrogenase (NAD+): CE91St63_26390.
- CoA + Apo-[acyl-carrier protein] => Acyl-carrier protein + Adenosine 3',5'-bisphosphate. CoA + Apo-[acyl-carrier protein] <=> Adenosine 3',5'-bisphosphate + Acyl-carrier protein (R01625, EC 2.7.8.-). Catalysed by 4'-phosphopantetheinyl transferase: sfp (CE91St63_33900).
- Pyruvate => (S)-2-Acetolactate. (S)-2-Acetolactate + CO2 <=> 2 Pyruvate (R00226, EC 2.2.1.6). Catalysed by acetolactate synthase I/II/III large subunit: ilvB (CE91St63_14510), CE91St63_21770; acetolactate synthase I/III small subunit: ilvH (CE91St63_15500), CE91St63_21760.
- (S)-2-Acetolactate => (R)-2,3-Dihydroxy-3-methylbutanoate. (R)-2,3-Dihydroxy-3-methylbutanoate + NADP+ <=> (S)-2-Acetolactate + NADPH + H+ (R04439, EC 1.1.1.86). Catalysed by ketol-acid reductoisomerase: ilvC (CE91St63_15510).
- (R)-2,3-Dihydroxy-3-methylbutanoate => 3-Methyl-2-oxobutanoic acid. (R)-2,3-Dihydroxy-3-methylbutanoate <=> 3-Methyl-2-oxobutanoic acid + H2O (R04441, EC 4.2.1.9). Catalysed by dihydroxy-acid dehydratase: CE91St63_14220, ilvD (CE91St63_14500).
- 5,6-Dihydrouracil => 3-Ureidopropionate. 5,6-Dihydrouracil + H2O <=> 3-Ureidopropionate (R02269, EC 3.5.2.2). Catalysed by dihydropyrimidinase: hyuA (CE91St63_06290), CE91St63_11440, CE91St63_20540.
- Pantetheine => Pantetheine 4'-phosphate. ATP + Pantetheine <=> ADP + Pantetheine 4'-phosphate (R02971, EC 2.7.1.33). Catalysed by type III pantothenate kinase: coaX.
- N-((R)-Pantothenoyl)-L-cysteine => (R)-4'-Phosphopantothenoyl-L-cysteine. ATP + N-((R)-Pantothenoyl)-L-cysteine <=> ADP + (R)-4'-Phosphopantothenoyl-L-cysteine (R04391, EC 2.7.1.33). Catalysed by type III pantothenate kinase: coaX.

Modules complete in this genome:
- Valine/isoleucine biosynthesis, pyruvate => valine / 2-oxobutanoate => isoleucine (M00019)
- Coenzyme A biosynthesis, pantothenate => CoA (M00120)
